A KEGG organism pathway
Organism: Actinobacillus succinogenes (Prokaryotes > Bacteria > other Gammaproteobacteria > Actinobacillus)
Projected from a reference pathway through KEGG orthologs, so not all of it need apply to this organism.

Reactions:
L-Glutamate <=> Ammonia + 2-Oxoglutarate. L-Glutamate + NADP+ + H2O <=> 2-Oxoglutarate + Ammonia + NADPH + H+ (R00248, EC 1.4.1.4). Catalysed by glutamate dehydrogenase (NADP+): Asuc_0375.
L-Glutamate => L-Glutamine. ATP + L-Glutamate + Ammonia <=> ADP + Orthophosphate + L-Glutamine (R00253, EC 6.3.1.2). Catalysed by glutamine synthetase: Asuc_0166.
L-Glutamine => Ammonia + L-Glutamate. L-Glutamine + H2O <=> L-Glutamate + Ammonia (R00256, EC 6.3.5.5). Catalysed by carbamoyl-phosphate synthase large subunit: Asuc_0101, Asuc_0546; carbamoyl-phosphate synthase small subunit: Asuc_0545.
L-Glutamine => Carbamoyl phosphate. 2 ATP + L-Glutamine + HCO3- + H2O <=> 2 ADP + Orthophosphate + L-Glutamate + Carbamoyl phosphate (R00575, EC 6.3.5.5). Catalysed by carbamoyl-phosphate synthase large subunit: Asuc_0101, Asuc_0546; carbamoyl-phosphate synthase small subunit: Asuc_0545.
L-Glutamine => D-Glucosamine 6-phosphate. L-Glutamine + D-Fructose 6-phosphate <=> L-Glutamate + D-Glucosamine 6-phosphate (R00768, EC 2.6.1.16). Catalysed by glutamine---fructose-6-phosphate transaminase (isomerizing): Asuc_0749.
L-Glutamine => 5-Phosphoribosylamine. 5-Phosphoribosylamine + Diphosphate + L-Glutamate <=> L-Glutamine + 5-Phospho-alpha-D-ribose 1-diphosphate + H2O (R01072, EC 2.4.2.14). Catalysed by amidophosphoribosyltransferase: Asuc_1708.
L-Alanine <=> Pyruvate. L-Alanine + 2-Oxoglutarate <=> Pyruvate + L-Glutamate (R00258, EC 2.6.1.2). Catalysed by alanine-synthesizing transaminase: Asuc_0783.
L-Aspartate <=> Oxaloacetate. L-Aspartate + 2-Oxoglutarate <=> Oxaloacetate + L-Glutamate (R00355, EC 2.6.1.1). Catalysed by aspartate aminotransferase: Asuc_1574.
L-Aspartate => L-Asparagine. ATP + L-Aspartate + Ammonia <=> AMP + Diphosphate + L-Asparagine (R00483, EC 6.3.1.1). Catalysed by aspartate--ammonia ligase: Asuc_0503.
L-Asparagine => L-Aspartate. L-Asparagine + H2O <=> L-Aspartate + Ammonia (R00485, EC 3.5.1.1). Catalysed by L-asparaginase: Asuc_0140.
L-Aspartate => Fumarate. L-Aspartate <=> Fumarate + Ammonia (R00490, EC 4.3.1.1). Catalysed by aspartate ammonia-lyase: Asuc_0141.
L-Aspartate => N6-(1,2-Dicarboxyethyl)-AMP. GTP + IMP + L-Aspartate <=> GDP + Orthophosphate + N6-(1,2-Dicarboxyethyl)-AMP (R01135, EC 6.3.4.4). Catalysed by adenylosuccinate synthase: Asuc_1830.
N6-(1,2-Dicarboxyethyl)-AMP => Fumarate. N6-(1,2-Dicarboxyethyl)-AMP <=> Fumarate + AMP (R01083, EC 4.3.2.2). Catalysed by adenylosuccinate lyase: Asuc_0027.
L-Aspartate => N-(L-Arginino)succinate. ATP + L-Citrulline + L-Aspartate <=> AMP + Diphosphate + N-(L-Arginino)succinate (R01954, EC 6.3.4.5). Catalysed by argininosuccinate synthase: Asuc_0985.
N-(L-Arginino)succinate => Fumarate. N-(L-Arginino)succinate <=> Fumarate + L-Arginine (R01086, EC 4.3.2.1). Catalysed by argininosuccinate lyase: Asuc_0253.

Compounds on the reference map, across all species:
Ammonia; Pyruvate; L-Glutamate; 2-Oxoglutarate; Oxaloacetate; L-Alanine; Succinate; L-Aspartate; L-Glutamine; Fumarate; L-Asparagine; Citrate; Carbamoyl phosphate; Succinate semialdehyde; 4-Aminobutanoate; D-Glucosamine 6-phosphate; D-Aspartate; N-Carbamoyl-L-aspartate; 2-Oxoglutaramate; N-Acetyl-L-aspartate; 2-Oxosuccinamate; 5-Phosphoribosylamine; N-(L-Arginino)succinate; N6-(1,2-Dicarboxyethyl)-AMP; (S)-1-Pyrroline-5-carboxylate; N-Acetylaspartylglutamate; beta-Citryl-L-glutamate; N-Acetylaspartylglutamylglutamate

Name of this pathway: Alanine, aspartate and glutamate metabolism - Actinobacillus succinogenes
KEGG pathway asu00250
Class: Metabolism > Amino acid metabolism

Related pathways:
Glycolysis / Gluconeogenesis; Citrate cycle (TCA cycle); Arginine biosynthesis; Purine metabolism; Pyrimidine metabolism; Glycine, serine and threonine metabolism; Monobactam biosynthesis; Lysine biosynthesis; Arginine and proline metabolism; Histidine metabolism; beta-Alanine metabolism; Cyanoamino acid metabolism; D-Amino acid metabolism; Glutathione metabolism; Amino sugar and nucleotide sugar metabolism; Pyruvate metabolism; Glyoxylate and dicarboxylate metabolism; Butanoate metabolism; C5-Branched dibasic acid metabolism; Nicotinate and nicotinamide metabolism; Pantothenate and CoA biosynthesis; Porphyrin metabolism; Nitrogen metabolism
